Organism: Saccharothrix espanaensis DSM 44229. Proteins placed by automatic annotation (unreviewed entries).

Sub-pathway: 4-amino-2-methyl-5-diphosphomethylpyrimidine from 5-amino-1-(5-phospho-D-ribosyl)imidazole
Step 2 of 3: hydroxymethylpyrimidine kinase (EC 2.7.1.49); phosphooxymethylpyrimidine kinase (EC 2.7.4.7). Genes: thiD (BN6_04600, K0JQB1)
  4-amino-5-hydroxymethyl-2-methylpyrimidine + ATP = 4-amino-2-methyl-5-(phosphooxymethyl)pyrimidine + ADP + H(+) [RHEA:23096]
  4-amino-2-methyl-5-(phosphooxymethyl)pyrimidine + ATP = 4-amino-2-methyl-5-(diphosphooxymethyl)pyrimidine + ADP [RHEA:19893]

Sub-pathway: thiamine phosphate from 4-amino-2-methyl-5-diphosphomethylpyrimidine and 4-methyl-5-(2-phosphoethyl)-thiazole
Step 1 of 1: thiamine phosphate synthase (EC 2.5.1.3). Genes: thiE (BN6_04520, K0JU63)
  4-methyl-5-(2-phosphooxyethyl)-thiazole + 4-amino-2-methyl-5-(diphosphooxymethyl)pyrimidine + H(+) = thiamine phosphate + diphosphate [RHEA:22328]
  2-(2-carboxy-4-methylthiazol-5-yl)ethyl phosphate + 4-amino-2-methyl-5-(diphosphooxymethyl)pyrimidine + 2 H(+) = thiamine phosphate + CO2 + diphosphate [RHEA:47848]
  2-[(2R,5Z)-2-carboxy-4-methylthiazol-5(2H)-ylidene]ethyl phosphate + 4-amino-2-methyl-5-(diphosphooxymethyl)pyrimidine + 2 H(+) = thiamine phosphate + CO2 + diphosphate [RHEA:47844]

Sub-pathway: thiamine diphosphate from thiamine phosphate
Step 1 of 1: thiamine-phosphate kinase (EC 2.7.4.16). Genes: thiL (BN6_71720, K0KA40)
  thiamine phosphate + ATP = thiamine diphosphate + ADP [RHEA:15913]

Not placed at a step:
Member: glycine oxidase (EC 1.4.3.19). Genes: thio (BN6_04530, K0JSG0)
  glycine + O2 + H2O = glyoxylate + H2O2 + NH4(+) [RHEA:11532]
Member: phosphomethylpyrimidine synthase (EC 4.1.99.17). Genes: thiC (BN6_04610, K0JR72)
  5-amino-1-(5-phospho-beta-D-ribosyl)imidazole + S-adenosyl-L-methionine = 4-amino-2-methyl-5-(phosphooxymethyl)pyrimidine + CO + 5'-deoxyadenosine + formate + L-methionine + 3 H(+) [RHEA:24840]
Member: thiazole synthase (EC 2.8.1.10). Genes: thiG (BN6_04550, K0JQA8)
  [ThiS sulfur-carrier protein]-C-terminal-Gly-aminoethanethioate + 2-iminoacetate + 1-deoxy-D-xylulose 5-phosphate = [ThiS sulfur-carrier protein]-C-terminal Gly-Gly + 2-[(2R,5Z)-2-carboxy-4-methylthiazol-5(2H)-ylidene]ethyl phosphate + 2 H2O + H(+) [RHEA:26297]

Pathway: thiamine diphosphate biosynthesis (cofactor biosynthesis) in Saccharothrix espanaensis DSM 44229.
